# Protein export - Serinus canaria (common canary)
KEGG pathway scan03060
Organism: Serinus canaria (common canary) (Eukaryotes > Animals > Birds > Passeriformes)
Genes are placed on KEGG's reference pathway by orthology. The organism may not use every step.
Class: Genetic Information Processing > Folding, sorting and degradation

The protein export is the active transport of proteins from the cytoplasm to the exterior of the cell, or to the periplasmic compartment in Gram-negative bacteria. The sec dependent pathway is the general protein export system that transports newly synthesized proteins into or across the cell membrane. The translocation channel is formed from a conserved trimeric membrane protein complex, called the Sec61/SecY complex. The twin-arginine translocation (Tat) pathway is another protein transport system that transports folded proteins in bacteria, archaea, and chloroplasts. Many Tat systems comprise three functionally different membrane proteins, TatA, TatB, and TatC, but TatA and TatE seem to have overlapping functions, with TatA having by far the more important role.

Genes:
SRP14 (103826591): signal recognition particle subunit SRP14 [K03104]
SRP19 (103824191): signal recognition particle subunit SRP19 [K03105]
SRP54 (103826552): signal recognition particle subunit SRP54 [K03106; EC 3.6.5.4]
SRP68 (103819865): signal recognition particle subunit SRP68 [K03107]
SRP72 (103826243): signal recognition particle subunit SRP72 [K03108]
SRP9 (103819349): signal recognition particle subunit SRP9 [K03109]
OXA1L (108963878): YidC/Oxa1 family membrane protein insertase [K03217]
SEC61G (108962580): protein transport protein SEC61 subunit gamma and related proteins [K07342]
SEC61B (103815688): protein transport protein SEC61 subunit beta [K09481]
HSPA5 (103818919): endoplasmic reticulum chaperone BiP [K09490; EC 5.6.1.10]
SEC63 (103822269): translocation protein SEC63 homolog [K09540]
IMMP1L (103822094): mitochondrial inner membrane protease subunit 1 [K09647; EC 3.4.21.-]
IMMP2L (103820364): mitochondrial inner membrane protease subunit 2 [K09648; EC 3.4.21.-]
SEC61A2 (103813571): protein transport protein SEC61 subunit alpha [K10956]
SEC61A1 (103817022): protein transport protein SEC61 subunit alpha [K10956]
SEC62 (103815593): translocation protein SEC62 [K12275]
SPCS1 (103816976): signal peptidase complex subunit 1 [K12946; EC 3.4.-.-]
SPCS2 (103818384): signal peptidase complex subunit 2 [K12947; EC 3.4.-.-]
SPCS3 (103826213): signal peptidase complex subunit 3 [K12948; EC 3.4.-.-]
SEC11A (103815949): signal peptidase complex catalytic subunit SEC11A isoform X2 [K13280; EC 3.4.21.89]
SEC11C (103824383): signal peptidase complex catalytic subunit SEC11C isoform X2 [K13280; EC 3.4.21.89]
SRPRA (103822801): signal recognition particle receptor subunit alpha [K13431]
SGTA (103821955): small glutamine-rich tetratricopeptide repeat-containing protein alpha [K16365]
GET1 (103815723): tail-anchored protein insertion receptor WRB [K22384]
GET4 (103817648): Golgi to ER traffic protein 4 [K23387]
TMEM208 (103816692): transmembrane protein 208 [K27164]
